Primary bile acid biosynthesis in Chryseobacterium nakagawai
Subsystem of 1241982.8 (emmamglass/ProbioticsAndWomensHealth), a genome-scale metabolic model of Chryseobacterium nakagawai. It holds 4 reactions and 1 gene.
The model file names no subsystems; reactions are grouped by the subsystem or pathway that their identifiers have in BiGG, VMH, KEGG or MetaCyc, so a group may be only a fragment of its pathway.
The model names genes by KEGG entries, such as maad:AZF01_05250. These are probably homologs, not this organism's own genes.

1. Glycochenodeoxycholate amidohydrolase (rxn02795_c), EC 3.5.1.24
   Glycochenodeoxycholate + H2O <=> Chenodiol + Glycine  (cytosol)
   Genes: maad:AZF01_05250

2. Glycocholate amidohydrolase (rxn04068_c), EC 3.5.1.24
   Glycocholate + H2O <=> Cholate + Glycine  (cytosol)
   Genes: maad:AZF01_05250

3. Taurocholate amidohydrolase (rxn02015_c), EC 3.5.1.24
   Taurocholate + H2O <=> Taurine + Cholate  (cytosol)
   Genes: maad:AZF01_05250

4. chenodeoxycholoyltaurine amidohydrolase (rxn02796_c), EC 3.5.1.24, 3.5.1.74
   Taurochenodeoxycholate + H2O <=> Taurine + Chenodiol  (cytosol)
   Genes: maad:AZF01_05250